Organism: Faecalibacterium langellae. Proteins placed by automatic annotation (unreviewed entries).

Sub-pathway: D-alanine from L-alanine
Step 1 of 1: alanine racemase (EC 5.1.1.1). Genes: alr (CGS46_05920, A0A2A6ZBD1)
  L-alanine = D-alanine [RHEA:20249]

Pathway: D-alanine biosynthesis (amino-acid biosynthesis) in Faecalibacterium langellae.
